Organism: Streptomyces globosus. Proteins placed by automatic annotation (unreviewed entries).

Member: pyridoxal 5'-phosphate synthase (glutamine hydrolyzing) (EC 4.3.3.6). Genes: pdxS (C0216_21005, A0A344U3X5)
  aldehydo-D-ribose 5-phosphate + D-glyceraldehyde 3-phosphate + L-glutamine = pyridoxal 5'-phosphate + L-glutamate + phosphate + 3 H2O + H(+) [RHEA:31507]
Member: pyridoxal 5'-phosphate synthase (glutamine hydrolyzing) (EC 4.3.3.6); glutaminase (EC 3.5.1.2). Genes: pdxT (C0216_21000, A0A344U3X4)
  aldehydo-D-ribose 5-phosphate + D-glyceraldehyde 3-phosphate + L-glutamine = pyridoxal 5'-phosphate + L-glutamate + phosphate + 3 H2O + H(+) [RHEA:31507]
  L-glutamine + H2O = L-glutamate + NH4(+) [RHEA:15889]

Pathway: pyridoxal 5'-phosphate biosynthesis (cofactor biosynthesis) in Streptomyces globosus.
